Organism: Eragrostis tef
Source: PlantRegMap
Method: promoter motif matches that lie in conserved elements or pass the FunTFBS conservation filter

Targets with a functional binding site (FunTFBS) (4):
augustus_masked-scaffold1906-abinit-gene-3.4, maker-scaffold2638-augustus-gene-0.29, maker-scaffold6072-augustus-gene-1.41, snap_masked-scaffold11269-abinit-gene-0.14

Targets with a motif in a conserved element (19):
maker-scaffold356-augustus-gene-1.34, maker-scaffold41-augustus-gene-0.9, snap_masked-scaffold8455-abinit-gene-0.10, snap_masked-scaffold7881-abinit-gene-0.9, maker-scaffold256-snap-gene-1.37, maker-scaffold5485-snap-gene-0.37, maker-scaffold9748-snap-gene-0.10, snap_masked-scaffold7112-abinit-gene-0.11, maker-scaffold954-augustus-gene-0.43, maker-scaffold7697-augustus-gene-0.19, augustus_masked-scaffold766-abinit-gene-0.0, maker-scaffold4044-snap-gene-0.53, maker-scaffold7746-augustus-gene-1.14, maker-scaffold3194-augustus-gene-0.32, maker-scaffold2238-snap-gene-0.20, augustus_masked-scaffold3727-abinit-gene-1.5, maker-scaffold1083-augustus-gene-0.24, maker-scaffold6285-snap-gene-0.33, augustus_masked-scaffold398-abinit-gene-1.6

Regulon: maker-scaffold6004-snap-gene-1.60 targets
